A KEGG organism pathway
Organism: Phascolarctos cinereus (koala) (Eukaryotes > Animals > Mammals > other Metatheria)
The steps and any description are KEGG's general ones. This genome's genes are matched to them by orthology.

## Reactions
- 2-Oxo-3-hydroxy-4-phosphobutanoate <=> O-Phospho-4-hydroxy-L-threonine. O-Phospho-4-hydroxy-L-threonine + 2-Oxoglutarate <=> 2-Oxo-3-hydroxy-4-phosphobutanoate + L-Glutamate (R05085, EC 2.6.1.52). Catalysed by phosphoserine aminotransferase: PSAT1 (110214621).
- Pyridoxine phosphate => Pyridoxal phosphate. Pyridoxine phosphate + Oxygen <=> Hydrogen peroxide + Pyridoxal phosphate (R00278, EC 1.4.3.5). Catalysed by pyridoxamine 5'-phosphate oxidase: PNPO (110215888).
- Pyridoxal => Pyridoxal phosphate. ATP + Pyridoxal <=> ADP + Pyridoxal phosphate (R00174, EC 2.7.1.35). Catalysed by pyridoxine kinase: PDXK (110199153).
- Pyridoxal phosphate => Pyridoxal. Pyridoxal phosphate + H2O <=> Pyridoxal + Orthophosphate (R00173, EC 3.1.3.74). Catalysed by pyridoxal phosphatase: PDXP (110205758); pyridoxal phosphate phosphatase PHOSPHO2: PHOSPHO2 (110211551).
- Pyridoxal => 4-Pyridoxate. Pyridoxal + Oxygen + H2O <=> 4-Pyridoxate + Hydrogen peroxide (R01709, EC 1.2.3.1). Catalysed by aldehyde oxidase: LOC110197327 (110197327), LOC110207269 (110207269), AOX1 (110207271).
- Pyridoxine <=> Pyridoxal. Pyridoxine + Oxygen <=> Pyridoxal + Hydrogen peroxide (R01711, EC 1.4.3.5). Catalysed by pyridoxamine 5'-phosphate oxidase: PNPO.
- Pyridoxine => Pyridoxine phosphate. ATP + Pyridoxine <=> ADP + Pyridoxine phosphate (R01909, EC 2.7.1.35). Catalysed by pyridoxine kinase: PDXK.
- Pyridoxine phosphate => Pyridoxine. Pyridoxine + Orthophosphate <=> Pyridoxine phosphate + H2O (R01911, EC 3.1.3.74). Catalysed by pyridoxal phosphatase: PDXP; pyridoxal phosphate phosphatase PHOSPHO2: PHOSPHO2.
- Pyridoxamine phosphate => Pyridoxal phosphate. Pyridoxamine phosphate + H2O + Oxygen <=> Pyridoxal phosphate + Ammonia + Hydrogen peroxide (R00277, EC 1.4.3.5). Catalysed by pyridoxamine 5'-phosphate oxidase: PNPO.
- Pyridoxamine <=> Pyridoxal. Pyridoxamine + H2O + Oxygen <=> Pyridoxal + Ammonia + Hydrogen peroxide (R01710, EC 1.4.3.5). Catalysed by pyridoxamine 5'-phosphate oxidase: PNPO.
- Pyridoxamine => Pyridoxamine phosphate. ATP + Pyridoxamine <=> ADP + Pyridoxamine phosphate (R02493, EC 2.7.1.35). Catalysed by pyridoxine kinase: PDXK.
- Pyridoxamine phosphate => Pyridoxamine. Pyridoxamine + Orthophosphate <=> Pyridoxamine phosphate + H2O (R02494, EC 3.1.3.74). Catalysed by pyridoxal phosphatase: PDXP; pyridoxal phosphate phosphatase PHOSPHO2: PHOSPHO2.

## Compounds on the reference map, across all species
Pyridoxal phosphate; L-Glutamine; D-Ribose 5-phosphate; D-Glyceraldehyde 3-phosphate; Succinate semialdehyde; Pyridoxal; Glycolaldehyde; D-Erythrose 4-phosphate; Pyridoxine; Pyridoxamine; Pyridoxine phosphate; Pyridoxamine phosphate; 4-Pyridoxate; 4-Pyridoxolactone; 2-(Acetamidomethylene)succinate; 3-Hydroxy-2-methylpyridine-5-carboxylate; 4-Phospho-D-erythronate; 2-(Hydroxymethyl)-4-oxobutanoate; 3-Hydroxy-2-methylpyridine-4,5-dicarboxylate; 2-(Hydroxymethyl)-3-(acetamidomethylene)succinate; 3-Hydroxy-4-hydroxymethyl-2-methylpyridine-5-carboxylate; 2-Methyl-3-hydroxy-5-formylpyridine-4-carboxylate; Isopyridoxal; 5-Pyridoxolactone; 2-Oxo-3-hydroxy-4-phosphobutanoate; O-Phospho-4-hydroxy-L-threonine; 4-Hydroxy-L-threonine; 2-Amino-3-oxo-4-phosphonooxybutyrate; 3-Amino-2-oxopropyl phosphate

This pathway is Vitamin B6 metabolism - Phascolarctos cinereus (koala).
KEGG pathway pcw00750
Class: Metabolism > Metabolism of cofactors and vitamins

## Related pathways
- Glycolysis / Gluconeogenesis; Pentose phosphate pathway; Glyoxylate and dicarboxylate metabolism; Butanoate metabolism; Thiamine metabolism
